# Chromatin organisation > post-translational histone modification > histone deacetylation > HD1 histone deacetylase family > class-I histone deacetylase activities

Organism: Avicennia marina
Source: MapMan bin assignment (PLAZA 5.0)

Chromatin organisation > post-translational histone modification > histone deacetylation > HD1 histone deacetylase family > class-I histone deacetylase activities > HDA9-PWR deacetylation complex (4):
- MSTRG.12361
- MSTRG.25062
- MSTRG.370
- MSTRG.8149

Chromatin organisation > post-translational histone modification > histone deacetylation > HD1 histone deacetylase family > class-I histone deacetylase activities > SNL-HDA19 histone deacetylase complex (18):
MSTRG.25195 MSTRG.9689 MSTRG.13390 MSTRG.23231 MSTRG.25144 MSTRG.13850 MSTRG.22293 MSTRG.1255 MSTRG.2469 MSTRG.24888 MSTRG.1300 MSTRG.11973 MSTRG.23972 MSTRG.7851 MSTRG.23469 MSTRG.1855 MSTRG.2470 MSTRG.3203

Chromatin organisation > post-translational histone modification > histone deacetylation > HD1 histone deacetylase family > class-I histone deacetylase activities > histone deacetylase (HDA8) (6):
MSTRG.12361 MSTRG.9689 MSTRG.4356 MSTRG.17683 MSTRG.24888 MSTRG.23469

Identifier: 12.3.2.1.1
Parent bin: Chromatin organisation > post-translational histone modification > histone deacetylation > HD1 histone deacetylase family
Child terms with annotated genes: Chromatin organisation > post-translational histone modification > histone deacetylation > HD1 histone deacetylase family > class-I histone deacetylase activities > HDA9-PWR deacetylation complex (4); Chromatin organisation > post-translational histone modification > histone deacetylation > HD1 histone deacetylase family > class-I histone deacetylase activities > SNL-HDA19 histone deacetylase complex (18); Chromatin organisation > post-translational histone modification > histone deacetylation > HD1 histone deacetylase family > class-I histone deacetylase activities > histone deacetylase (HDA8) (6)
